beta-Lactam resistance - Hymenobacter yonginensis
KEGG pathway hyk01501
Organism: Hymenobacter yonginensis (Prokaryotes > Bacteria > Bacteroidota > Hymenobacter)
Genes are placed on KEGG's reference pathway by orthology. The organism may not use every step.
Class: Human Diseases > Drug resistance: antimicrobial

The beta-lactam antibiotics are the most widely used group of antibiotics, which exert their effect by interfering with the structural crosslinking of peptidoglycans in bacterial cell walls. Over the past decades, a rapid increase in the number of beta-lactam-resistant clinical isolates is observed. Bacterial resistance to beta-lactam antibiotics can be achieved by any of the following strategies: producing inactivating enzymes called beta-lactamases, altering the beta-lactam targets of penicillin-binding proteins (PBPs), reducing transport of beta-lactams into the periplasmic space via changes in porins, and using the mechanisms for exclusion of beta-lactams by way of efflux pumps. Resistance may result from intrinsic properties of organisms, through gene mutations, and through plasmid- and transposon-specified genes.

## Interactions and regulation (reference wiring, genes placed by orthology)
- Key: -> activation, -| inhibition, => induced expression, =| repressed expression, --- binding, -+- dissociation, ..> indirect effect, -/- lost interaction, ... state change.
- O9Z63_01870 [nagZ]/O9Z63_11345 [nagZ] -| O9Z63_16585 [blaI]/O9Z63_12495 [blaI] (indirect effect)
- bla -| beta-Lactam antibiotics
- beta-Lactam antibiotics -| O9Z63_18920 [mrcA]/O9Z63_12660 [mrcA]; mrdA/O9Z63_06605 [mrdA]; O9Z63_03290 [ftsI]; the complex of O9Z63_01030 [acrB]/O9Z63_02215 [acrB] + O9Z63_09330 [acrA]/O9Z63_21040 [acrA]/O9Z63_02220 [acrA] + O9Z63_07625 [tolC]/O9Z63_18485 [tolC]/O9Z63_09340 [oprM]
- beta-Lactam antibiotics -> O9Z63_12490 [blaR1]/O9Z63_16580 [blaR1]
- O9Z63_12490 [blaR1]/O9Z63_16580 [blaR1] -| O9Z63_16585 [blaI]/O9Z63_12495 [blaI]

## Genes
- O9Z63_01870: serine hydrolase [K01207; EC 3.2.1.52]
- O9Z63_11345: serine hydrolase [K01207; EC 3.2.1.52]
- O9Z63_12490: M48 family metalloprotease [K02172]
- O9Z63_16580: TonB-dependent receptor plug domain-containing protein [K02172]
- O9Z63_16585: BlaI/MecI/CopY family transcriptional regulator [K02171]
- O9Z63_12495: BlaI/MecI/CopY family transcriptional regulator [K02171]
- O9Z63_09330: efflux RND transporter periplasmic adaptor subunit [K03585]
- O9Z63_21040: efflux RND transporter periplasmic adaptor subunit [K03585]
- O9Z63_02220: efflux RND transporter periplasmic adaptor subunit [K03585]
- O9Z63_01030: multidrug efflux RND transporter permease subunit [K18138]
- O9Z63_02215: efflux RND transporter permease subunit [K18138]
- O9Z63_09340: TolC family protein [K18139]
- O9Z63_07625: TolC family protein [K12340]
- O9Z63_18485: TolC family protein [K12340]
- O9Z63_18920: transglycosylase domain-containing protein [K05366; EC 2.4.99.28, 3.4.16.4]
- O9Z63_12660: transglycosylase domain-containing protein [K05366; EC 2.4.99.28, 3.4.16.4]
- mrdA (O9Z63_00160): penicillin-binding protein 2 [K05515; EC 3.4.16.4]
- O9Z63_06605: penicillin-binding transpeptidase domain-containing protein [K05515; EC 3.4.16.4]
- O9Z63_03290: penicillin-binding protein [K03587; EC 3.4.16.4]
- bla (O9Z63_15405): subclass B1 metallo-beta-lactamase [K17837; EC 3.5.2.6]
